Protein lipoylation via endogenous pathway in Flavobacterium limicola

Class: Protein modification. Proteins placed by automatic annotation (unreviewed entries).

Sub-pathway: protein N(6)-(lipoyl)lysine from octanoyl-[acyl-carrier-protein]
Step 1 of 2: lipoyl(octanoyl) transferase (EC 2.3.1.181). Genes: lipB (BC952_1120, A0A495S7G9)
  octanoyl-[ACP] + L-lysyl-[protein] = N(6)-octanoyl-L-lysyl-[protein] + holo-[ACP] + H(+) [RHEA:17665]
Step 2 of 2: lipoyl synthase (EC 2.8.1.8). Genes: lipA (BC952_2840, A0A495RT39)
  [[Fe-S] cluster scaffold protein carrying a second [4Fe-4S](2+) cluster] + N(6)-octanoyl-L-lysyl-[protein] + 2 oxidized [2Fe-2S]-[ferredoxin] + 2 S-adenosyl-L-methionine + 4 H(+) = [[Fe-S] cluster scaffold protein] + N(6)-[(R)-dihydrolipoyl]-L-lysyl-[protein] + 4 Fe(3+) + 2 hydrogen sulfide + 2 5'-deoxyadenosine + 2 L-methionine + 2 reduced [2Fe-2S]-[ferredoxin] [RHEA:16585]
